Urea cycle in Nadsonia fulvescens var. elongata DSM 6958

Class: Nitrogen metabolism. Proteins placed by automatic annotation (unreviewed entries).

Sub-pathway: L-ornithine and urea from L-arginine
Step 1 of 1: arginase (EC 3.5.3.1). Genes: NADFUDRAFT_48097 (A0A1E3PE58)
  L-arginine + H2O = urea + L-ornithine [RHEA:20569]
